Cell cycle organisation > cell cycle control > cyclin-dependent regulation > cyclin activities > cyclin (CYCJ)
Oryza sativa ssp. indica, MapMan bin assignment (PLAZA 5.0)

Identifier: 13.1.1.1.6
Parent bin: Cell cycle organisation > cell cycle control > cyclin-dependent regulation > cyclin activities

Genes assigned to this bin (1):
- OsR498G0305538400.01
